Pyruvate oxidation in Pseudolabrys sp. FHR47

Genome GCF_005153485.1 (Alphaproteobacteria); 7 of 10 orthologous groups present.

- AcoB, Pyruvate/2-oxoglutarate/acetoin dehydrogenase complex, dehydrogenase (E1) component, beta subunit (COG0022; EC 1.2.4.1): E8Q40_RS03435 (WP_137043067.1, 326 aa), E8Q40_RS11755 (WP_137044740.1, 469 aa)
- AceF, Pyruvate/2-oxoglutarate dehydrogenase complex, dihydrolipoamide acyltransferase (E2) component (COG0508; EC 2.3.1.12): E8Q40_RS03445 (WP_137043069.1, 400 aa), E8Q40_RS11755 (WP_137044740.1, 469 aa), E8Q40_RS11760 (WP_137044741.1, 450 aa), E8Q40_RS21575 (WP_137046461.1, 406 aa)
- PorA, Pyruvate:ferredoxin oxidoreductase or related 2-oxoacid:ferredoxin oxidoreductase, alpha subunit (COG0674; EC 1.2.7.1): E8Q40_RS09885 (WP_168197792.1, 614 aa)
- PorB, Pyruvate:ferredoxin oxidoreductase or related 2-oxoacid:ferredoxin oxidoreductase, beta subunit (COG1013; EC 1.2.7.1): E8Q40_RS09880 (WP_137044221.1, 351 aa)
- PorG, Pyruvate:ferredoxin oxidoreductase or related 2-oxoacid:ferredoxin oxidoreductase, gamma subunit (COG1014; EC 1.2.7.1): E8Q40_RS01905 (WP_168197714.1, 499 aa), E8Q40_RS05395 (WP_137043414.1, 1160 aa), E8Q40_RS09885 (WP_168197792.1, 614 aa), E8Q40_RS15535 (WP_137045396.1, 514 aa)
- AcoA, TPP-dependent pyruvate or acetoin dehydrogenase subunit alpha (COG1071; EC 1.2.4.1): E8Q40_RS03430 (WP_137043066.1, 344 aa), E8Q40_RS11750 (WP_246663093.1, 306 aa)
- AceE, Pyruvate dehydrogenase complex, dehydrogenase (E1) component (COG2609; EC 1.2.4.1): E8Q40_RS03585 (WP_137043094.1, 796 aa)
Not found in this genome: PorD (COG1144), PflD (COG1882), PDC1 (COG3961)
